Organism: Brachionus calyciflorus. Proteins placed by automatic annotation (unreviewed entries).

Sub-pathway: UDP-alpha-D-glucuronate from UDP-alpha-D-glucose
Step 1 of 1: UDP-glucose 6-dehydrogenase (EC 1.1.1.22). Genes: OXX778_LOCUS9431 (A0A813WWH3)
  UDP-alpha-D-glucose + 2 NAD(+) + H2O = UDP-alpha-D-glucuronate + 2 NADH + 3 H(+) [RHEA:23596]

Pathway: UDP-alpha-D-glucuronate biosynthesis (nucleotide-sugar biosynthesis) in Brachionus calyciflorus.
